Heme biosynthesis in Clostridium innocuum ATCC 14501

Genome GCF_012317185.1 (Erysipelotrichia); 10 of 14 orthologous groups present.

- GlnS, Glutamyl-tRNA synthetase (COG0008; EC 6.1.1.17): G4D54_RS17155 (WP_002609395.1, 486 aa)
- HemA, Glutamyl-tRNA reductase (COG0373; EC 1.2.1.70): G4D54_RS09325 (WP_002608841.1, 403 aa)
- HemL, Glutamate-1-semialdehyde aminotransferase (COG0001; EC 5.4.3.8): G4D54_RS09345 (WP_008727701.1, 429 aa)
- HemB, Delta-aminolevulinic acid dehydratase (porphobilinogen synthase) (COG0113; EC 4.2.1.24): G4D54_RS09340 (WP_002608844.1, 323 aa)
- HemC, Porphobilinogen deaminase (COG0181; EC 2.5.1.61): G4D54_RS09330 (WP_002608842.1, 299 aa)
- HemD, Uroporphyrinogen-III synthase (COG1587; EC 4.2.1.75): G4D54_RS09335 (WP_002608843.1, 486 aa)
- HemE, Uroporphyrinogen-III decarboxylase (COG0407; EC 4.1.1.37): G4D54_RS02125 (WP_002607088.1, 342 aa), G4D54_RS02130 (WP_002607089.1, 362 aa)
- HemN, Coproporphyrinogen III oxidase, SAM-dependent (COG0635; EC 1.3.98.3): G4D54_RS09880 (WP_002608949.1, 367 aa)
- FldA, Protoporphyrinogen IX dehydrogenase (menaquionone) (COG0716; EC 1.3.5.3): G4D54_RS07950 (WP_002608419.1, 254 aa), G4D54_RS12095 (WP_002609258.1, 166 aa), G4D54_RS14940 (WP_002609898.1, 205 aa), G4D54_RS17430 (WP_008728493.1, 217 aa), G4D54_RS22605 (WP_002606583.1, 156 aa), G4D54_RS22615 (WP_002606585.1, 195 aa), G4D54_RS23535 (WP_233108973.1, 95 aa)
- CysG2, Siroheme synthase (precorrin-2 oxidase/ferrochelatase domain) (COG1648; EC 1.3.1.76): G4D54_RS09350 (WP_002608846.1, 414 aa)
Not found in this genome: HemF (COG0408), HemY (COG1232), HemJ (COG1981), HemH (COG0276)
